Organism: Colletotrichum plurivorum. Proteins placed by automatic annotation (unreviewed entries).

Sub-pathway: L-homocysteine from S-adenosyl-L-homocysteine
Step 1 of 1: adenosylhomocysteinase (EC 3.13.2.1). Genes: CPLU01_03681 (A0A8H6KRM5)
  S-adenosyl-L-homocysteine + H2O = L-homocysteine + adenosine [RHEA:21708]

Pathway: L-homocysteine biosynthesis (amino-acid biosynthesis) in Colletotrichum plurivorum.
